L-threonine biosynthesis in Mediterraneibacter gnavus CC55_001C

Class: Amino-acid biosynthesis. Proteins placed by automatic annotation (unreviewed entries).

Sub-pathway: L-threonine from L-aspartate
Step 1 of 5: aspartate kinase (EC 2.7.2.4). Genes: HMPREF1201_00223 (A0A829NQR6), HMPREF1201_00817 (A0A829NW38)
  L-aspartate + ATP = 4-phospho-L-aspartate + ADP [RHEA:23776]
Step 3 of 5: homoserine dehydrogenase (EC 1.1.1.3). Genes: HMPREF1201_00819 (A0A829NJ65), HMPREF1201_02763 (A0A829NPG0)
  L-homoserine + NADP(+) = L-aspartate 4-semialdehyde + NADPH + H(+) [RHEA:15761]
